# Acarbose and validamycin biosynthesis - Azospirillum argentinense
KEGG pathway aare00525
Organism: Azospirillum argentinense (Prokaryotes > Bacteria > Alphaproteobacteria > Azospirillum)
Genes are placed on KEGG's reference pathway by orthology. The organism may not use every step.
Class: Metabolism > Biosynthesis of other secondary metabolites

Reactions
* D-Glucose 1-phosphate => dTDP-glucose. dTTP + D-Glucose 1-phosphate <=> Diphosphate + dTDP-glucose (R02328, EC 2.7.7.24). Catalysed by glucose-1-phosphate thymidylyltransferase: rfbA (D3093_34460).
* dTDP-glucose => dTDP-4-oxo-6-deoxy-D-glucose. dTDP-glucose <=> dTDP-4-oxo-6-deoxy-D-glucose + H2O (R06513, EC 4.2.1.46). Catalysed by dTDP-glucose 4,6-dehydratase: rfbB (D3093_34450).
